Organism: Lactobacillus kimbladii. Proteins placed by automatic annotation (unreviewed entries).

Sub-pathway: L-asparagine from L-aspartate (ammonia route)
Step 1 of 1: aspartate--ammonia ligase (EC 6.3.1.1). Genes: asnA (JF75_01920, A0A0F4LMM2)
  L-aspartate + NH4(+) + ATP = L-asparagine + AMP + diphosphate + H(+) [RHEA:11372]

Pathway: L-asparagine biosynthesis (amino-acid biosynthesis) in Lactobacillus kimbladii.
